A KEGG organism pathway
Organism: Panicum hallii (Hall's panicgrass) (Eukaryotes > Plants > Monocots > Grass family)
The steps and any description are KEGG's general ones. This genome's genes are matched to them by orthology.

[Reaction sequence 1]
(1) Sulfate <=> Adenylyl sulfate. ATP + Sulfate <=> Diphosphate + Adenylyl sulfate (R00529, EC 2.7.7.4). Catalysed by 3'-phosphoadenosine 5'-phosphosulfate synthase: 112875064, 112901645.
(2) Adenylyl sulfate => Sulfite. AMP + Sulfite + Glutathione disulfide <=> Adenylyl sulfate + 2 Glutathione (R05717, EC 1.8.4.9). Catalysed by adenylyl-sulfate reductase (glutathione): 112881988.
(3) Sulfite <=> Hydrogen sulfide. Hydrogen sulfide + 6 Oxidized ferredoxin + 3 H2O <=> Sulfite + 6 Reduced ferredoxin + 6 H+ (R00859, EC 1.8.7.1). Catalysed by sulfite reductase (ferredoxin): 112885051.

[Reaction sequence 2]
(1) L-Serine => O-Acetyl-L-serine. L-Serine + Acetyl-CoA <=> O-Acetyl-L-serine + CoA (R00586, EC 2.3.1.30). Catalysed by serine O-acetyltransferase: 112875093, 112876957, 112886278, 112891479.
(2) O-Acetyl-L-serine + Hydrogen sulfide => L-Cysteine. O-Acetyl-L-serine + Hydrogen sulfide <=> L-Cysteine + Acetate (R00897, EC 2.5.1.47). Catalysed by cysteine synthase: 112874262, 112887293, 112888805, 112888806, 112890922, 112893686, 112900219; L-3-cyanoalanine synthase/ cysteine synthase: 112899701.

[Further reactions]
  Adenylyl sulfate => 3'-Phosphoadenylyl sulfate. ATP + Adenylyl sulfate <=> ADP + 3'-Phosphoadenylyl sulfate (R00509, EC 2.7.1.25). Catalysed by adenylylsulfate kinase: 112872456, 112874396, 112879349; 3'-phosphoadenosine 5'-phosphosulfate synthase: 112875064, 112901645.
  Sulfate <=> Adenylyl sulfate. ADP + Sulfate <=> Orthophosphate + Adenylyl sulfate (R00530, EC 2.7.7.5). Catalysed by sulfate adenylyltransferase (ADP) / adenylylsulfatase: 112898930.
  Adenylyl sulfate => Sulfate. Adenylyl sulfate + H2O <=> AMP + Sulfate (R00531, EC 3.6.2.1). Catalysed by sulfate adenylyltransferase (ADP) / adenylylsulfatase: 112898930.
  3'-Phosphoadenylyl sulfate => Adenylyl sulfate. 3'-Phosphoadenylyl sulfate + H2O <=> Adenylyl sulfate + Orthophosphate (R00508, EC 3.1.3.7). Catalysed by 3'(2'), 5'-bisphosphate nucleotidase: 112880615, 112882872; 3'(2'), 5'-bisphosphate nucleotidase / inositol polyphosphate 1-phosphatase: 112884814, 112887766.
  Sulfite => Sulfate. Sulfite + Oxygen + H2O <=> Sulfate + Hydrogen peroxide (R00533, EC 1.8.3.1). Catalysed by sulfite oxidase: 112886438, 112897609.
  S-Sulfanylglutathione => Sulfite. S-Sulfanylglutathione + Oxygen + H2O <=> Glutathione + Sulfite (R08678, EC 1.13.11.18). Catalysed by sulfur dioxygenase: 112891431.
  Methanethiol => Hydrogen sulfide. Methanethiol + Oxygen + H2O <=> Hydrogen sulfide + Formaldehyde + Hydrogen peroxide (R01851, EC 1.8.3.4). Catalysed by methanethiol oxidase: 112893794.
  Thiosulfate => Sulfite. Thiosulfate + Cyanide ion <=> Sulfite + Thiocyanate (R01931, EC 2.8.1.1). Catalysed by thiosulfate/3-mercaptopyruvate sulfurtransferase: 112886362, 112900030.

The pathway described above: Sulfur metabolism - Panicum hallii (Hall's panicgrass)
KEGG pathway phai00920
Class: Metabolism > Energy metabolism

[Modules complete in this genome]
  Cysteine biosynthesis, serine => cysteine (M00021)
  Assimilatory sulfate reduction, plants, sulfate => H2S (M00987)
